Organism: Hordeum vulgare

Inferred computationally, by protein orthology, from the curated rice pathway; names of forms and residue numbers follow that pathway's proteins.

Steps, following the curated links (steps without a link are placed after those that make their inputs):

(1) Conversion of L-Phe into phenylpyruvate utilizing 2-oxo-glutarate
Inputs: L-Phe + 2OG
Outputs: L-Glu + phenylpyruvate
Takes place in: cytosol
Where:
  L-Phe = L-phenylalanine zwitterion
  2OG = 2-oxoglutarate(2-)
  L-Glu = L-glutamate(1-)
  phenylpyruvate = keto-phenylpyruvic acid

(2) Conversion of cytosolic phenylpyruvate into phenylacetaldehyde
Inputs: phenylpyruvate
Outputs: CO2 + Phenylacetaldehyde
Takes place in: cytosol
Catalysed by: PDC, phenylpyruvate decarboxylase activity (EC 4.1.1.43)
Where:
  PDC = any of LOC123448899, Homologues of PDC3
  Homologues of PDC3 = any of LOC123429328, LOC123429379
Follows, from another pathway: aromatic amino acid transferase
Followed by: step 3

(3) Conversion of cytosolic phenylacetaldehyde into phenylethanol
Inputs: Phenylacetaldehyde + NADH
Outputs: NAD+ + 2-phenylethanol
Takes place in: cytosol
Catalysed by: ADH, alcohol dehydrogenase (NAD+) activity (EC 1.1.1.1)
Where:
  ADH = any of Homologues of ADH, HORVU.MOREX.r3.6HG0628930
  Homologues of ADH = any of LOC123418054, LOC123447885, HORVU.MOREX.r3.5HG0475380

Genes (7): HORVU.MOREX.r3.5HG0475380, HORVU.MOREX.r3.6HG0628930, LOC123418054, LOC123429328, LOC123429379, LOC123447885, LOC123448899

Name of the pathway: Phenylalanine degradation III
Plant Reactome R-HVU-1119267; GO: L-phenylalanine catabolic process (GO:0006559)

Part of: Amino acid catabolism